One subsystem of EMBL GEMs Bifidobacterium tsurumiense JCM 13495, a genome-scale metabolic model of Bifidobacterium tsurumiense JCM 13495: 7 reactions and 5 genes.
The model file names no subsystems; reactions are grouped by the subsystem or pathway that their identifiers have in BiGG, VMH, KEGG or MetaCyc, so a group may be only a fragment of its pathway.

reaction | equation | compartment | EC | gene rule | PMID
Fumarase | Fumarate + H2O ⇌ L-Malate | cytosol | 4.2.1.2 | - | -
Malate dehydrogenase | L-Malate + NAD+ ⇌ H+ + NADH + Oxaloacetate | cytosol | 1.1.1.37 | WP_026642969.1 or WP_044259169.1 | -
Citrate synthase | Acetyl-CoA + H2O + Oxaloacetate → Citrate + CoA + H+ | cytosol | 2.3.3.3 | WP_081693498.1 | -
Aconitase | Citrate ⇌ Isocitrate | cytosol | 4.2.1.3 | WP_044259575.1 | -
Aconitase (half-reaction B, Isocitrate hydro-lyase) | Cis-Aconitate + H2O ⇌ Isocitrate | cytosol | 4.2.1.3 | WP_044259575.1 | -
Isocitrate dehydrogenase (NADP) | Isocitrate + NADP+ ⇌ 2-Oxoglutarate + CO2 + NADPH | cytosol | 1.1.1.42 | WP_026642216.1 | -
Aconitase (half-reaction A, Citrate hydro-lyase) | Citrate ⇌ Cis-Aconitate + H2O | cytosol | 4.2.1.3 | WP_044259575.1 | -

Subsystem: Citric Acid Cycle